# Nucleotide excision repair - Vespa crabro (European hornet)
KEGG pathway vcrb03420
Organism: Vespa crabro (European hornet) (Eukaryotes > Animals > Insects > Hymenoptera)
Derived from the reference map by orthology, which does not show that the pathway is active here.
Class: Genetic Information Processing > Replication and repair

[Genes]
- Roc1a (124431779): RING-box protein 1A isoform X1 [K03868; EC 2.3.2.32]
- Cul4 (124426032): cullin-4A [K10609]
- pic (124424061): DNA damage-binding protein 1 [K10610]
- Xpc (124421855): DNA repair protein complementing XP-C cells homolog isoform X1 [K10838]
- Rad23 (124430219): UV excision repair protein RAD23 homolog [K10839]
- 124426260: DNA excision repair protein ERCC-6-like isoform X1 [K10841]
- RpII215 (124424677): DNA-directed RNA polymerase II subunit RPB1 [K03006; EC 2.7.7.6]
- RpII140 (124432782): DNA-directed RNA polymerase II subunit RPB2 [K03010; EC 2.7.7.6]
- RpII33 (124426544): DNA-directed RNA polymerase II subunit RPB3 [K03011]
- Rpb5 (124425491): DNA-directed RNA polymerases I, II, and III subunit RPABC1 [K03013]
- RpII18 (124421712): DNA-directed RNA polymerases I, II, and III subunit RPABC2 [K03014]
- Rpb7 (124431650): DNA-directed RNA polymerase II subunit RPB7 isoform X1 [K03015]
- Rpb8 (124429513): DNA-directed RNA polymerases I, II, and III subunit RPABC3 isoform X1 [K03016]
- RpII15 (124432245): DNA-directed RNA polymerase II subunit RPB9 [K03017]
- Rpb10 (124432390): DNA-directed RNA polymerases I, II, and III subunit RPABC5 [K03007]
- Rpb12 (124429707): DNA-directed RNA polymerases I, II, and III subunit RPABC4 [K03009]
- Rpb11 (124429617): DNA-directed RNA polymerase II subunit RPB11 isoform X1 [K03008]
- Polr2M (124427010): DNA-directed RNA polymerase II subunit GRINL1A [K21987]
- Cdk7 (124431159): cyclin-dependent kinase 7 [K02202; EC 2.7.11.22, 2.7.11.23]
- Mat1 (124427081): CDK-activating kinase assembly factor MAT1 [K10842]
- CycH (124428314): cyclin-H [K06634]
- hay (124430080): general transcription and DNA repair factor IIH helicase subunit XPB [K10843; EC 5.6.2.4]
- Xpd (124426819): general transcription and DNA repair factor IIH helicase subunit XPD isoform X1 [K10844; EC 5.6.2.3]
- Tfb5 (124424987): general transcription factor IIH subunit 5 [K10845]
- Tfb1 (124431360): general transcription factor IIH subunit 1 [K03141]
- Ssl1 (124432380): general transcription factor IIH subunit 2 [K03142]
- Tfb4 (124423982): general transcription factor IIH subunit 3 [K03143]
- mrn (124425665): general transcription factor IIH subunit 4 isoform X1 [K03144]
- mus201 (124427835): DNA excision repair protein ERCC-5 [K10846]
- Xpac (124422094): DNA repair protein complementing XP-A cells homolog isoform X1 [K10847]
- RpA-70 (124429175): replication protein [K07466]
- 124425080: replication protein
- 124433130: replication protein
- 124421729: uncharacterized protein LOC124421729 [K10740]
- mei-9 (124424121): DNA repair endonuclease XPF isoform X1 [K10848; EC 3.1.-.-]
- Ercc1 (124426720): DNA excision repair protein ERCC-1 isoform X1 [K10849]
- DNApol-delta (124428389): DNA polymerase delta catalytic subunit isoform X1 [K02327; EC 2.7.7.7]
- 124423739: DNA polymerase delta subunit 2-like isoform X1 [K02328]
- 124424493: DNA polymerase delta subunit 2-like isoform X1 [K02328]
- 124430848: DNA polymerase delta subunit 3-like [K03504]
- DNApol-epsilon255 (124425346): DNA polymerase epsilon catalytic subunit 1 isoform X1 [K02324; EC 2.7.7.7]
- DNApol-epsilon58 (124425685): DNA polymerase epsilon subunit 2 isoform X1 [K02325; EC 2.7.7.7]
- Chrac-14 (124425183): DNA polymerase epsilon subunit 3 [K02326; EC 2.7.7.7]
- PolE4 (124424034): DNA polymerase epsilon subunit 4 [K03506; EC 2.7.7.7]
- PCNA (124429307): proliferating cell nuclear antigen [K04802]
- Gnf1 (124432447): replication factor [K10754]
